# Valine, leucine and isoleucine degradation - Durio zibethinus (durian)
KEGG pathway dzi00280
Organism: Durio zibethinus (durian) (Eukaryotes > Plants > Eudicots > Mallow family)
Derived from the reference map by orthology, which does not show that the pathway is active here.
Class: Metabolism > Amino acid metabolism

Leucine degradation, leucine => acetoacetate + acetyl-CoA (module M00036, complete in this genome):
Step 1: L-Leucine <=> 4-Methyl-2-oxopentanoate. L-Leucine + 2-Oxoglutarate <=> 4-Methyl-2-oxopentanoate + L-Glutamate (R01090, EC 2.6.1.42). Catalysed by branched-chain amino acid aminotransferase: 111298171, 111299918, 111308180, 111308626, 111312518, 111315482, 111317033.
Step 2: 4-Methyl-2-oxopentanoate + Enzyme N6-(lipoyl)lysine => [Dihydrolipoyllysine-residue (2-methylpropanoyl)transferase] S-(3-methylbutanoyl)dihydrolipoyllysine. 4-Methyl-2-oxopentanoate + Thiamin diphosphate <=> 3-Methyl-1-hydroxybutyl-ThPP + CO2 (R07601, EC 1.2.4.4). Catalysed by 2-oxoisovalerate dehydrogenase E1 component subunit alpha: 111301832, 111311213, 111312232, 111316056; 2-oxoisovalerate dehydrogenase E1 component subunit beta: 111286735. Then: 3-Methyl-1-hydroxybutyl-ThPP + Enzyme N6-(lipoyl)lysine <=> [Dihydrolipoyllysine-residue (2-methylpropanoyl)transferase] S-(3-methylbutanoyl)dihydrolipoyllysine + Thiamin diphosphate (R07602, EC 1.2.4.4). Catalysed by 2-oxoisovalerate dehydrogenase E1 component subunit alpha: 111301832, 111311213, 111312232, 111316056; 2-oxoisovalerate dehydrogenase E1 component subunit beta: 111286735.
Step 3: [Dihydrolipoyllysine-residue (2-methylpropanoyl)transferase] S-(3-methylbutanoyl)dihydrolipoyllysine => 3-Methylbutanoyl-CoA + Enzyme N6-(dihydrolipoyl)lysine. 3-Methylbutanoyl-CoA + Enzyme N6-(dihydrolipoyl)lysine <=> CoA + [Dihydrolipoyllysine-residue (2-methylpropanoyl)transferase] S-(3-methylbutanoyl)dihydrolipoyllysine (R04097, EC 2.3.1.168). Catalysed by 2-oxoisovalerate dehydrogenase E2 component (dihydrolipoyl transacylase): BCE2 (111279892).
Step 4: Enzyme N6-(dihydrolipoyl)lysine => Enzyme N6-(lipoyl)lysine. Enzyme N6-(dihydrolipoyl)lysine + NAD+ <=> Enzyme N6-(lipoyl)lysine + NADH + H+ (R07618, EC 1.8.1.4). Catalysed by dihydrolipoyl dehydrogenase: 111280077, 111280178, 111306914, MTLPD2 (111306958).
Step 5: From the product of step 3: 3-Methylbutanoyl-CoA => 3-Methylcrotonyl-CoA. 3-Methylbutanoyl-CoA + FAD <=> 3-Methylcrotonyl-CoA + FADH2 (R04095, EC 1.3.8.4, 1.3.8.7). Catalysed by acyl-CoA dehydrogenase: IBR3 (111279648); isovaleryl-CoA dehydrogenase: IVD (111284521).
Step 6: 3-Methylcrotonyl-CoA => 3-Methylglutaconyl-CoA. ATP + 3-Methylcrotonyl-CoA + HCO3- <=> ADP + Orthophosphate + 3-Methylglutaconyl-CoA (R04138, EC 6.4.1.4). Catalysed by 3-methylcrotonyl-CoA carboxylase alpha subunit: MCCA (111283424); 3-methylcrotonyl-CoA carboxylase beta subunit: MCCB (111308939).
Step 7: 3-Methylglutaconyl-CoA <=> (S)-3-Hydroxy-3-methylglutaryl-CoA. (S)-3-Hydroxy-3-methylglutaryl-CoA <=> 3-Methylglutaconyl-CoA + H2O (R02085, EC 4.2.1.18). Catalysed by methylglutaconyl-CoA hydratase: 111276928, 111291075.
Step 8: (S)-3-Hydroxy-3-methylglutaryl-CoA => Acetoacetate. (S)-3-Hydroxy-3-methylglutaryl-CoA <=> Acetyl-CoA + Acetoacetate (R01360, EC 4.1.3.4). Catalysed by hydroxymethylglutaryl-CoA lyase: 111285991, 111296234, 111301174.

Further reactions:
* 3-Methyl-2-oxobutanoic acid + Thiamin diphosphate => 2-Methyl-1-hydroxypropyl-ThPP. 3-Methyl-2-oxobutanoic acid + Thiamin diphosphate <=> 2-Methyl-1-hydroxypropyl-ThPP + CO2 (R07599, EC 1.2.4.4). Catalysed by 2-oxoisovalerate dehydrogenase E1 component subunit alpha: 111301832, 111311213, 111312232, 111316056; 2-oxoisovalerate dehydrogenase E1 component subunit beta: 111286735.
* 2-Methyl-1-hydroxypropyl-ThPP + Enzyme N6-(lipoyl)lysine <=> [Dihydrolipoyllysine-residue (2-methylpropanoyl)transferase] S-(2-methylpropanoyl)dihydrolipoyllysine + Thiamin diphosphate (R07600, EC 1.2.4.4). Catalysed by 2-oxoisovalerate dehydrogenase E1 component subunit alpha: 111301832, 111311213, 111312232, 111316056; 2-oxoisovalerate dehydrogenase E1 component subunit beta: 111286735.
* (S)-3-Methyl-2-oxopentanoic acid + Thiamin diphosphate => 2-Methyl-1-hydroxybutyl-ThPP. (S)-3-Methyl-2-oxopentanoic acid + Thiamin diphosphate <=> 2-Methyl-1-hydroxybutyl-ThPP + CO2 (R07603, EC 1.2.4.4). Catalysed by 2-oxoisovalerate dehydrogenase E1 component subunit alpha: 111301832, 111311213, 111312232, 111316056; 2-oxoisovalerate dehydrogenase E1 component subunit beta: 111286735.
* Enzyme N6-(lipoyl)lysine + 2-Methyl-1-hydroxybutyl-ThPP => [Dihydrolipoyllysine-residue (2-methylpropanoyl)transferase] S-(2-methylbutanoyl)dihydrolipoyllysine + Thiamin diphosphate. 2-Methyl-1-hydroxybutyl-ThPP + Enzyme N6-(lipoyl)lysine <=> [Dihydrolipoyllysine-residue (2-methylpropanoyl)transferase] S-(2-methylbutanoyl)dihydrolipoyllysine + Thiamin diphosphate (R07604, EC 1.2.4.4). Catalysed by 2-oxoisovalerate dehydrogenase E1 component subunit alpha: 111301832, 111311213, 111312232, 111316056; 2-oxoisovalerate dehydrogenase E1 component subunit beta: 111286735.
* [Dihydrolipoyllysine-residue (2-methylpropanoyl)transferase] S-(2-methylbutanoyl)dihydrolipoyllysine => (S)-2-Methylbutanoyl-CoA + Enzyme N6-(dihydrolipoyl)lysine. (S)-2-Methylbutanoyl-CoA + Enzyme N6-(dihydrolipoyl)lysine <=> CoA + [Dihydrolipoyllysine-residue (2-methylpropanoyl)transferase] S-(2-methylbutanoyl)dihydrolipoyllysine (R03174, EC 2.3.1.168). Catalysed by 2-oxoisovalerate dehydrogenase E2 component (dihydrolipoyl transacylase): BCE2.
* (S)-2-Methylbutanoyl-CoA => 2-Methylbut-2-enoyl-CoA. (S)-2-Methylbutanoyl-CoA + Acceptor <=> 2-Methylbut-2-enoyl-CoA + Reduced acceptor (R03172, EC 1.3.8.7). Catalysed by acyl-CoA dehydrogenase: IBR3.
* 2-Methylbut-2-enoyl-CoA => (2S,3S)-3-Hydroxy-2-methylbutanoyl-CoA. (2S,3S)-3-Hydroxy-2-methylbutanoyl-CoA <=> 2-Methylbut-2-enoyl-CoA + H2O (R04204, EC 4.2.1.17). Catalysed by enoyl-CoA hydratase: ECHIA (111315584).
* 2-Methylacetoacetyl-CoA => Propanoyl-CoA + Acetyl-CoA. Propanoyl-CoA + Acetyl-CoA <=> CoA + 2-Methylacetoacetyl-CoA (R00927, EC 2.3.1.16). Catalysed by acetyl-CoA acyltransferase 1: 111279952, 111283804, 111289112, 111305385, 111307895.
* Acetyl-CoA <=> Acetoacetyl-CoA. 2 Acetyl-CoA <=> CoA + Acetoacetyl-CoA (R00238, EC 2.3.1.16, 2.3.1.9). Catalysed by acetyl-CoA C-acetyltransferase: 111275290, 111305536; acetyl-CoA acyltransferase 1: 111279952, 111283804, 111289112, 111305385, 111307895.
* Acetyl-CoA + Acetoacetyl-CoA => (S)-3-Hydroxy-3-methylglutaryl-CoA. (S)-3-Hydroxy-3-methylglutaryl-CoA + CoA <=> Acetyl-CoA + H2O + Acetoacetyl-CoA (R01978, EC 2.3.3.10). Catalysed by hydroxymethylglutaryl-CoA synthase: 111277649, 111289405, 111306015.
* [Dihydrolipoyllysine-residue (2-methylpropanoyl)transferase] S-(2-methylpropanoyl)dihydrolipoyllysine => 2-Methylpropanoyl-CoA + Enzyme N6-(dihydrolipoyl)lysine. 2-Methylpropanoyl-CoA + Enzyme N6-(dihydrolipoyl)lysine <=> CoA + [Dihydrolipoyllysine-residue (2-methylpropanoyl)transferase] S-(2-methylpropanoyl)dihydrolipoyllysine (R02662, EC 2.3.1.168). Catalysed by 2-oxoisovalerate dehydrogenase E2 component (dihydrolipoyl transacylase): BCE2.
* 2-Methylpropanoyl-CoA => 2-Methylprop-2-enoyl-CoA. 2-Methylpropanoyl-CoA + Acceptor <=> 2-Methylprop-2-enoyl-CoA + Reduced acceptor (R02661, EC 1.3.8.7). Catalysed by acyl-CoA dehydrogenase: IBR3.
* 2-Methylprop-2-enoyl-CoA => (S)-3-Hydroxyisobutyryl-CoA. 2-Methylprop-2-enoyl-CoA + H2O <=> (S)-3-Hydroxyisobutyryl-CoA (R04224, EC 4.2.1.17). Catalysed by enoyl-CoA hydratase: ECHIA.
* (S)-3-Hydroxyisobutyryl-CoA => (S)-3-Hydroxyisobutyrate. (S)-3-Hydroxyisobutyryl-CoA + H2O <=> CoA + (S)-3-Hydroxyisobutyrate (R05064, EC 3.1.2.4). Catalysed by 3-hydroxyisobutyryl-CoA hydrolase: 111284690, 111284701, 111299080, 111303230, 111305650, 111308396, 111310413, 111313757.
* (S)-3-Hydroxyisobutyrate <=> (S)-Methylmalonate semialdehyde. (S)-3-Hydroxyisobutyrate + NAD+ <=> (S)-Methylmalonate semialdehyde + NADH + H+ (R05066, EC 1.1.1.31). Catalysed by 3-hydroxyisobutyrate dehydrogenase: 111303167, 111308267; 3-hydroxyisobutyrate/3-hydroxypropionate dehydrogenase: 111275382.
* (S)-Methylmalonate semialdehyde => Methylmalonate. (S)-Methylmalonate semialdehyde + NAD+ + H2O <=> Methylmalonate + NADH + H+ (R03869, EC 1.2.1.3). Catalysed by aldehyde dehydrogenase (NAD+): 111279172, 111283062, 111287532, 111287719, 111289111, 111289911, 111291759, 111298298, 111299735, 111303999, 111306928, 111315650, ALDH3F1 (111317221), 111317858; aldehyde dehydrogenase family 7 member A1: 111274705, 111281212.
* Methylmalonate => (R)-Methylmalonyl-CoA. Methylmalonate + CoA + ATP <=> (R)-Methylmalonyl-CoA + AMP + Diphosphate (R03383, EC 6.2.1.-). Catalysed by malonyl-CoA/methylmalonyl-CoA synthetase: AAE13 (111278937).
* 3-Methylcrotonyl-CoA <=> 3-Hydroxyisovaleryl-CoA. 3-Hydroxyisovaleryl-CoA <=> 3-Methylcrotonyl-CoA + H2O (R04137, EC 4.2.1.17). Catalysed by enoyl-CoA hydratase: ECHIA.
* L-Valine <=> 3-Methyl-2-oxobutanoic acid. L-Valine + 2-Oxoglutarate <=> 3-Methyl-2-oxobutanoic acid + L-Glutamate (R01214, EC 2.6.1.42). Catalysed by branched-chain amino acid aminotransferase: 111298171, 111299918, 111308180, 111308626, 111312518, 111315482, 111317033.
* (R)-3-Amino-2-methylpropanoate <=> 2-Methyl-3-oxopropanoate. (R)-3-Amino-2-methylpropanoate + Pyruvate <=> 2-Methyl-3-oxopropanoate + L-Alanine (R02050, EC 2.6.1.40). Catalysed by alanine-glyoxylate transaminase / (R)-3-amino-2-methylpropionate-pyruvate transaminase: 111279663, AGT2 (111293087), 111307641, 111307642.
* 2-Methyl-3-oxopropanoate => Propanoyl-CoA. 2-Methyl-3-oxopropanoate + CoA + NAD+ <=> Propanoyl-CoA + CO2 + NADH + H+ (R00922, EC 1.2.1.27). Catalysed by malonate-semialdehyde dehydrogenase (acetylating) / methylmalonate-semialdehyde dehydrogenase: 111281824, 111283137, 111291869, 111317012.
* L-Isoleucine <=> (S)-3-Methyl-2-oxopentanoic acid. L-Isoleucine + 2-Oxoglutarate <=> (S)-3-Methyl-2-oxopentanoic acid + L-Glutamate (R02199, EC 2.6.1.42). Catalysed by branched-chain amino acid aminotransferase: 111298171, 111299918, 111308180, 111308626, 111312518, 111315482, 111317033.

Modules complete in this genome:
* Leucine degradation, leucine => acetoacetate + acetyl-CoA (M00036)
